ZNF248: predicted functional interactions
Reactome functional interaction network. Organism: Homo sapiens.

ZNF248 has a predicted functional interaction (classifier score) with ADNP2 (0.90), ASXL3 (0.90), GZF1 (0.90), KLF16 (0.91), MBTD1 (0.91), MEOX2 (0.91), MYNN (0.90), PRDM15 (0.90), SCRT1 (0.89), SP5 (0.89), VEZF1 (0.89), YY2 (0.89), ZBTB11 (0.89), ZBTB21 (0.92), ZBTB24 (0.93), ZBTB3 (0.89), ZBTB38 (0.89), ZBTB40 (0.89), ZBTB41 (0.90), ZBTB42 (0.89), ZBTB47 (0.89), ZFP1 (0.93), ZFP14 (0.91), ZFP62 (0.90), ZKSCAN8 (0.89), ZNF10 (0.90), ZNF100 (0.89), ZNF101 (0.89), ZNF114 (0.89), ZNF12 (0.88), ZNF133 (0.89), ZNF135 (0.90), ZNF14 (0.88), ZNF141 (0.90), ZNF142 (0.89), ZNF160 (0.93), ZNF169 (0.89), ZNF182 (0.92), ZNF195 (0.89), ZNF211 (0.92), ZNF213 (0.89), ZNF221 (0.89), ZNF23 (0.89), ZNF25 (0.93), ZNF250 (0.88), ZNF253 (0.88), ZNF254 (0.88), ZNF257 (0.89), ZNF273 (0.89), ZNF275 (0.89), ZNF280D (0.88), ZNF283 (0.88), ZNF285 (0.89), ZNF287 (0.89), ZNF30 (0.89), ZNF32 (0.89), ZNF320 (0.89), ZNF322 (0.91), ZNF331 (0.89), ZNF333 (0.88), ZNF33A (0.96), ZNF33B (0.92), ZNF358 (0.89), ZNF37A (0.93), ZNF382 (0.92), ZNF383 (0.89), ZNF396 (0.89), ZNF397 (0.91), ZNF404 (0.90), ZNF408 (0.89), ZNF429 (0.89), ZNF430 (0.89), ZNF432 (0.96), ZNF433 (0.89), ZNF44 (0.91), ZNF441 (0.89), ZNF442 (0.89), ZNF443 (0.90), ZNF445 (0.89), ZNF460 (0.89), ZNF471 (0.92), ZNF479 (0.89), ZNF484 (0.93), ZNF486 (0.89), ZNF492 (0.89), ZNF493 (0.91), ZNF500 (0.89), ZNF502 (0.89), ZNF506 (0.91), ZNF512 (0.89), ZNF514 (0.91), ZNF516 (0.89), ZNF517 (0.89), ZNF519 (0.89), ZNF546 (0.89), ZNF551 (0.88), ZNF558 (0.90), ZNF562 (0.89), ZNF563 (0.88), ZNF57 (0.89), ZNF571 (0.92), ZNF575 (0.89), ZNF577 (0.90), ZNF597 (0.89), ZNF599 (0.89), ZNF605 (0.89), ZNF607 (0.89), ZNF621 (0.88), ZNF625 (0.89), ZNF626 (0.88), ZNF627 (0.88), ZNF628 (0.89), ZNF630 (0.90), ZNF652 (0.89), ZNF653 (0.89), ZNF660 (0.89), ZNF664 (0.91), ZNF676 (0.88), ZNF679 (0.89), ZNF680 (0.89), ZNF681 (0.89), ZNF682 (0.89), ZNF692 (0.92), ZNF696 (0.89), ZNF697 (0.89), ZNF700 (0.89), ZNF707 (0.89), ZNF709 (0.88), ZNF71 (0.93), ZNF713 (0.89), ZNF714 (0.89), ZNF716 (0.89), ZNF718 (0.89), ZNF730 (0.89), ZNF732 (0.89), ZNF736 (0.89), ZNF737 (0.88), ZNF76 (0.92), ZNF768 (0.89), ZNF776 (0.89), ZNF778 (0.89), ZNF780B (0.93), ZNF785 (0.91), ZNF789 (0.91), ZNF791 (0.89), ZNF793 (0.92), ZNF799 (0.89), ZNF823 (0.88), ZNF829 (0.89), ZNF84 (0.91).
ZNF248 has a predicted functional interaction (classifier score) with ZNF844 (0.88), ZNF875 (0.89), ZNF878 (0.89), ZNF883 (0.89), ZNF98 (0.89), ZSCAN23 (0.88), ZSCAN25 (0.89), ZSCAN30 (0.90), ZSCAN31 (0.89), ZSCAN4 (0.89), ZXDB (0.93).